Lysine biosynthesis - Coccidioides posadasii
KEGG pathway cpw00300
Organism: Coccidioides posadasii (Eukaryotes > Fungi > Ascomycetes > Eurotiomycetes)
Genes are placed on KEGG's reference pathway by orthology. The organism may not use every step.
Class: Metabolism > Amino acid metabolism

## Lysine biosynthesis, AAA pathway, 2-oxoglutarate => 2-aminoadipate => lysine (module M00030, complete in this genome)
1. 2-Oxoglutarate + Acetyl-CoA => (R)-2-Hydroxybutane-1,2,4-tricarboxylate. Acetyl-CoA + H2O + 2-Oxoglutarate <=> (R)-2-Hydroxybutane-1,2,4-tricarboxylate + CoA (R00271, EC 2.3.3.14). Catalysed by homocitrate synthase: CPC735_015150.
2. (R)-2-Hydroxybutane-1,2,4-tricarboxylate <=> (Z)-But-1-ene-1,2,4-tricarboxylate. (R)-2-Hydroxybutane-1,2,4-tricarboxylate <=> (Z)-But-1-ene-1,2,4-tricarboxylate + H2O (R03444, EC 4.2.1.-). Catalysed by homoaconitase: CPC735_003650.
3. (Z)-But-1-ene-1,2,4-tricarboxylate <=> Homoisocitrate. Homoisocitrate <=> (Z)-But-1-ene-1,2,4-tricarboxylate + H2O (R04371, EC 4.2.1.36). Catalysed by homoaconitate hydratase: CPC735_037180.
4. Homoisocitrate <=> 2-Oxoadipate. Homoisocitrate + NAD+ <=> 2-Oxoadipate + CO2 + NADH + H+ (R01934, EC 1.1.1.87). Catalysed by homoisocitrate dehydrogenase: CPC735_020650.
5. 2-Oxoadipate <=> L-2-Aminoadipate. L-2-Aminoadipate + 2-Oxoglutarate <=> 2-Oxoadipate + L-Glutamate (R01939, EC 2.6.1.39). Catalysed by aromatic amino acid aminotransferase I / 2-aminoadipate transaminase: CPC735_071790.
6. L-2-Aminoadipate => L-2-Aminoadipate adenylate. L-2-Aminoadipate + ATP <=> L-2-Aminoadipate adenylate + Diphosphate (R03098, EC 1.2.1.95). Catalysed by L-2-aminoadipate reductase: CPC735_049520.
7. L-2-Aminoadipate adenylate => alpha-Aminoadipoyl-S-acyl enzyme. L-2-Aminoadipate adenylate + Holo-Lys2 <=> alpha-Aminoadipoyl-S-acyl enzyme + AMP (R04863, EC 1.2.1.95). Catalysed by L-2-aminoadipate reductase: CPC735_049520.
8. alpha-Aminoadipoyl-S-acyl enzyme => L-2-Aminoadipate 6-semialdehyde. alpha-Aminoadipoyl-S-acyl enzyme + NADPH + H+ <=> L-2-Aminoadipate 6-semialdehyde + Holo-Lys2 + NADP+ (R04390, EC 1.2.1.95). Catalysed by L-2-aminoadipate reductase: CPC735_049520.
9. L-2-Aminoadipate 6-semialdehyde <=> N6-(L-1,3-Dicarboxypropyl)-L-lysine. N6-(L-1,3-Dicarboxypropyl)-L-lysine + NADP+ + H2O <=> L-Glutamate + L-2-Aminoadipate 6-semialdehyde + NADPH + H+ (R02315, EC 1.5.1.10). Catalysed by saccharopine dehydrogenase (NADP+, L-glutamate forming): CPC735_049050.
10. N6-(L-1,3-Dicarboxypropyl)-L-lysine <=> L-Lysine. N6-(L-1,3-Dicarboxypropyl)-L-lysine + NAD+ + H2O <=> L-Lysine + 2-Oxoglutarate + NADH + H+ (R00715, EC 1.5.1.7). Catalysed by saccharopine dehydrogenase (NAD+, L-lysine forming): CPC735_060200.

## Further reactions
- L-Aspartate => 4-Phospho-L-aspartate. ATP + L-Aspartate <=> ADP + 4-Phospho-L-aspartate (R00480, EC 2.7.2.4). Catalysed by aspartate kinase: CPC735_028720.
- 4-Phospho-L-aspartate => L-Aspartate 4-semialdehyde. L-Aspartate 4-semialdehyde + Orthophosphate + NADP+ <=> 4-Phospho-L-aspartate + NADPH + H+ (R02291, EC 1.2.1.11). Catalysed by aspartate-semialdehyde dehydrogenase: CPC735_058170.
- L-Homoserine <=> L-Aspartate 4-semialdehyde. L-Homoserine + NAD+ <=> L-Aspartate 4-semialdehyde + NADH + H+ (R01773, EC 1.1.1.3). Catalysed by homoserine dehydrogenase: CPC735_006180.
- L-Homoserine <=> L-Aspartate 4-semialdehyde. L-Homoserine + NADP+ <=> L-Aspartate 4-semialdehyde + NADPH + H+ (R01775, EC 1.1.1.3). Catalysed by homoserine dehydrogenase: CPC735_006180.

## Modules complete in this genome
- Lysine biosynthesis, AAA pathway, 2-oxoglutarate => 2-aminoadipate => lysine (M00030)
- Lysine biosynthesis, 2-oxoglutarate => 2-oxoadipate (M00433)
